# Carbohydrate metabolism > oxidative pentose phosphate pathway > non-oxidative phase > ribose 5-phosphate isomerase

Organism: Selaginella moellendorffii
Source: MapMan bin assignment (PLAZA 5.0)

Genes assigned to this bin (1):
- SMO367G0722

Identifier: 3.9.2.1
Parent bin: Carbohydrate metabolism > oxidative pentose phosphate pathway > non-oxidative phase
